Organism: Oryza sativa Japonica Group
Source: MapMan bin assignment (MapMan store resource 541)

Genes assigned to this bin (2):
- LOC4349559 (protein DOUBLE-STRAND BREAK FORMATION)
- LOC_Os12g01540

MapMan bin: Cell division > meiotic recombination > meiotic double strand break initiation > accessory protein (DFO)
Identifier: 13.3.2.5
Parent bin: Cell division > meiotic recombination > meiotic double strand break initiation
